Reactions with no subsystem in Tessaracoccus flavescens SST 39T
Subsystem of EMBL GEMs Tessaracoccus flavescens SST 39T, a genome-scale metabolic model of Tessaracoccus flavescens SST 39T. It holds 15 reactions and 8 genes.

reaction | equation | compartment | EC | gene rule | PMID
Alcohol dehydrogenase (ethanol, NADP) | Acetaldehyde + H+ + NADPH -> Ethanol + NADP+ | cytosol | 1.1.1.71 | WP_077347302.1 | -
4 carboxymuconolactone decarboxylase | 4-Carboxymuconolactone -> CO2 + H+ + 5-Oxo-4,5-dihydrofuran-2-acetate | cytosol | 4.1.1.44 | - | -
IMP cyclohydrolase | 5-Formamido-1-(5-phospho-D-ribosyl)imidazole-4-carboxamide -> H2O + IMP | cytosol | 3.5.4.10 | WP_077350601.1 | -
Acetohydroxy acid isomeroreductase | (S)-2-Acetolactate + H+ + NADPH -> (R)-2,3-Dihydroxy-3-methylbutanoate + NADP+ | cytosol | 1.1.1.86 | WP_077351717.1 | -
3-ketoacyl-CoA thiolase | 3-Oxohexanoyl-CoA + CoA -> Acetyl-CoA + Butanoyl-CoA | cytosol | 2.3.1.9 | WP_077348189.1 | -
3-ketoacyl-CoA thiolase | 3-Oxooctanoyl-CoA + CoA -> Acetyl-CoA + Hexanoyl-CoA (n-C6:0CoA) | cytosol | 2.3.1.9 | WP_077348189.1 | -
3-ketoacyl-CoA thiolase | 3-Oxodecanoyl-CoA + CoA -> Acetyl-CoA + Octanoyl-CoA (n-C8:0CoA) | cytosol | 2.3.1.9 | WP_077348189.1 | -
3-ketoacyl-CoA thiolase | 3-Oxododecanoyl-CoA + CoA -> Acetyl-CoA + Decanoyl-CoA (n-C10:0CoA) | cytosol | 2.3.1.9 | WP_077348189.1 | -
3-ketoacyl-CoA thiolase | 3-Oxotetradecanoyl-CoA + CoA -> Acetyl-CoA + Dodecanoyl-CoA (n-C12:0CoA) | cytosol | 2.3.1.9 | WP_077348189.1 | -
3-ketoacyl-CoA thiolase | 3-Oxohexadecanoyl-CoA + CoA -> Acetyl-CoA + Tetradecanoyl-CoA (n-C14:0CoA) | cytosol | 2.3.1.9 | WP_077348189.1 | -
Nicotinate phosphoribosyltransferase | Nicotinate D-ribonucleotide + Diphosphate <-> H+ + Nicotinate + 5-Phospho-alpha-D-ribose 1-diphosphate | cytosol | - | WP_077351283.1 | -
Phosphoglycerate kinase | 3-Phospho-D-glyceroyl phosphate + ADP <-> 3-Phospho-D-glycerate + ATP | cytosol | - | WP_077347396.1 | -
Phosphoglycerate mutase | 3-Phospho-D-glycerate <-> D-Glycerate 2-phosphate | cytosol | 5.4.2.12 | WP_077347156.1 | -
PPGKr | D-Glucose 6-phosphate + H2O -> D-Glucose + Phosphate | cytosol | 3.1.3.9 | WP_077350190.1 | -
Biomass reaction | 0.000215957 10-Formyltetrahydrofolate + 0.497466 L-Alanine + 0.000215957 S-Adenosyl-L-methionine + 0.286451 L-Arginine + 0.233442 L-Asparagine + 0.233442 L-Aspartate + 52.4155 ATP + 0.00504062 Calcium + 0.00504062 Chloride + 0.000557809 CoA + 9.68419e-05 Co2+ + 0.129292 CTP + 0.000686609 Cu2+ + 0.0886878 L-Cysteine + 0.0253397 DATP + 0.0261638 DCTP + 0.0261638 DGTP + 0.0253397 DTTP + 0.000215957 FAD + 0.00650293 Fe2+ + 0.00756142 Fe3+ + 0.254849 L-Glutamine + 0.254849 L-Glutamate + 0.59329 Glycine + 0.208303 GTP + 47.0666 H2O + 0.0917461 L-Histidine + 0.281354 L-Isoleucine + 0.189029 Potassium + 0.436303 L-Leucine + 0.332324 L-Lysine + 0.148832 L-Methionine + 0.00840103 Magnesium + 0.000215957 5,10-Methylenetetrahydrofolate + 0.000669178 Mn2+ + 9.68419e-05 Menaquinol 8 + 0.00177318 NAD+ + 0.000432883 NADP+ + 0.179414 L-Phenylalanine + 0.214074 L-Proline + 0.000215957 Pyridoxal 5'-phosphate + 0.000215957 Riboflavin + 0.208977 L-Serine + 0.004201 Sulfate + 0.000215957 5,6,7,8-Tetrahydrofolate + 0.000215957 Thiamine diphosphate + 0.245675 L-Threonine + 0.0550478 L-Tryptophan + 0.133541 L-Tyrosine + 0.0968419 Undecaprenyl-diphospho-N-acetylmuramoyl-(N-acetylglucosamine)-L-ala-D-glu-meso-2,6-diaminopimeloyl-D-ala-D-ala + 0.139553 UTP + 0.409798 L-Valine + 0.000330231 Zinc -> 52.2462 ADP + 52.2462 H+ + 52.242 Phosphate + 0.749462 Diphosphate | cytosol | - | - | -